EMBL GEMs Lysinibacillus sinduriensis BLB 1 JCM 15800: Transport, extracellular
Organism: Lysinibacillus sinduriensis BLB 1 JCM 15800
47 reactions and 41 genes.
The model file names no subsystems; reactions are grouped by the subsystem or pathway that their identifiers have in BiGG, VMH, KEGG or MetaCyc, so a group may be only a fragment of its pathway.

reaction | equation | compartment | EC | gene rule | PMID
ABUTt2r: 4 aminobutyrate reversible transport in via proton symport | 4-Aminobutanoate [extracellular space] + H+ [extracellular space] ⇌ 4-Aminobutanoate [cytosol] + H+ [cytosol] | several | - | WP_036197116.1 | -
ACACt2: Acetoacetate transport via proton symport | Acetoacetate [extracellular space] + H+ [extracellular space] ⇌ Acetoacetate [cytosol] + H+ [cytosol] | several | - | WP_036197533.1 | -
ACALDt: Acetaldehyde reversible transport | Acetaldehyde [extracellular space] ⇌ Acetaldehyde [cytosol] | several | - | none (spontaneous) | -
ACNAMt2: N-acetylneuraminate proton symport | N-Acetylneuraminate [extracellular space] + H+ [extracellular space] → N-Acetylneuraminate [cytosol] + H+ [cytosol] | several | - | WP_084591229.1 | -
AKGt2r: 2 oxoglutarate reversible transport via symport | 2-Oxoglutarate [extracellular space] + H+ [extracellular space] ⇌ 2-Oxoglutarate [cytosol] + H+ [cytosol] | several | - | WP_084591331.1 | -
ALAt2r: L alanine reversible transport via proton symport | L-Alanine [extracellular space] + H+ [extracellular space] ⇌ L-Alanine [cytosol] + H+ [cytosol] | several | - | WP_036197376.1 or WP_036198845.1 or WP_036203470.1 | -
ARGt2r: L arganine reversible transport via proton symport | L-Arginine [extracellular space] + H+ [extracellular space] → L-Arginine [cytosol] + H+ [cytosol] | several | - | WP_036200841.1 | -
BUTt2r: Butyrate transport via proton symport, reversible | Butyrate (n-C4:0) [extracellular space] + H+ [extracellular space] ⇌ Butyrate (n-C4:0) [cytosol] + H+ [cytosol] | several | - | WP_036197533.1 | -
BZt: Benzoate transport (diffusion) | Benzoate [extracellular space] ⇌ Benzoate [cytosol] | several | - | none (spontaneous) | -
CADVt: Lysine/Cadaverine antiporter | 1,5-Diaminopentane [cytosol] + H+ [extracellular space] + L-Lysine [extracellular space] → H+ [cytosol] + L-Lysine [cytosol] + 1,5-Diaminopentane [extracellular space] | several | - | - | -
CO2t: CO2 transporter via diffusion | CO2 [extracellular space] ⇌ CO2 [cytosol] | several | - | none (spontaneous) | -
CYTDt4: Cytidine transport in via sodium symport | Cytidine [extracellular space] + Sodium [extracellular space] → Cytidine [cytosol] + Sodium [cytosol] | several | - | WP_036201678.1 | -
DADNt2: Deoxyadenosine transport in via proton symport | Deoxyadenosine [extracellular space] + H+ [extracellular space] → Deoxyadenosine [cytosol] + H+ [cytosol] | several | - | WP_036201678.1 | -
DCYTt2: Deoxycytidine transport in via proton symport | Deoxycytidine [extracellular space] + H+ [extracellular space] → Deoxycytidine [cytosol] + H+ [cytosol] | several | - | WP_036201678.1 or WP_036201756.1 | -
D_LACt2: D lactate transport via proton symport | H+ [extracellular space] + D-Lactate [extracellular space] ⇌ H+ [cytosol] + D-Lactate [cytosol] | several | - | - | -
DRIBabc: Deoxyribose transport via ABC system | ATP [cytosol] + H2O [cytosol] + Deoxyribose [extracellular space] → ADP [cytosol] + H+ [cytosol] + Phosphate [cytosol] + Deoxyribose [cytosol] | several | - | WP_036203816.1 and WP_036203818.1 and WP_036203823.1 and WP_052130341.1 | -
DURIt2: Deoxyuridine transport in via proton symport | Deoxyuridine [extracellular space] + H+ [extracellular space] → Deoxyuridine [cytosol] + H+ [cytosol] | several | - | WP_036201678.1 | -
ETHAt: Ethanolamine transport via diffusion  extracellular | Ethanolamine [extracellular space] ⇌ Ethanolamine [cytosol] | several | - | - | -
FUCt: L-fucose transport via proton symport | L-Fucose [extracellular space] + H+ [extracellular space] ⇌ L-Fucose [cytosol] + H+ [cytosol] | several | - | - | -
GLYALDt: Glyceraldehyde facilitated diffusion | D-Glyceraldehyde [extracellular space] ⇌ D-Glyceraldehyde [cytosol] | several | - | - | -
GLYCLTt2r: Glycolate transport via proton symport, reversible | Glycolate [extracellular space] + H+ [extracellular space] ⇌ Glycolate [cytosol] + H+ [cytosol] | several | - | - | -
GLYCt: Glycerol transport via channel | Glycerol [cytosol] ⇌ Glycerol [extracellular space] | several | - | WP_036197667.1 | -
GLYt2r: Glycine reversible transport via proton symport | Glycine [extracellular space] + H+ [extracellular space] ⇌ Glycine [cytosol] + H+ [cytosol] | several | - | WP_036203470.1 | -
GUAt2r: Guanine reversible transport via proton symport | Guanine [extracellular space] + H+ [extracellular space] → Guanine [cytosol] + H+ [cytosol] | several | - | WP_036198329.1 or WP_036199532.1 | -
H2Ot: H2O transport via diffusion | H2O [extracellular space] ⇌ H2O [cytosol] | several | - | none (spontaneous) | -
H2St | Hydrogen sulfide [extracellular space] ⇌ Hydrogen sulfide [cytosol] | several | - | none (spontaneous) | -
HXANt2r: Hypoxanthine reversible transport via proton symport | H+ [extracellular space] + Hypoxanthine [extracellular space] → H+ [cytosol] + Hypoxanthine [cytosol] | several | - | WP_036198329.1 or WP_036199532.1 | -
Kt2r: Potassium reversible transport  via proton symport | H+ [extracellular space] + Potassium [extracellular space] → H+ [cytosol] + Potassium [cytosol] | several | - | WP_036202577.1 or (WP_036199264.1 and WP_036199266.1) or (WP_036202521.1 and WP_036202577.1) | -
LCTSt: Lactose transport via proton symport | H+ [extracellular space] + Lactose [extracellular space] ⇌ H+ [cytosol] + Lactose [cytosol] | several | - | - | -
LYSt2r: L lysine reversible transport via proton symport | H+ [extracellular space] + L-Lysine [extracellular space] → H+ [cytosol] + L-Lysine [cytosol] | several | - | WP_036198134.1 | -
NAt3_1: Sodium proton antiporter  HNA is 11 | Sodium [cytosol] + H+ [extracellular space] → H+ [cytosol] + Sodium [extracellular space] | several | - | WP_036198371.1 or WP_036201028.1 or WP_036201029.1 or WP_036201030.1 or WP_036201031.1 or WP_036201032.1 or WP_036201595.1 or WP_052129883.1 or WP_052130213.1 | -
NH4t: Ammonia reversible transport | Ammonium [extracellular space] ⇌ Ammonium [cytosol] | several | - | WP_052130299.1 (can also be spontaneous) | -
NMNP: NMN permease | NMN [extracellular space] → NMN [cytosol] | several | - | WP_036201591.1 | -
NOt: NO transport (diffusion) | Nitric oxide [extracellular space] ⇌ Nitric oxide [cytosol] | several | - | - | -
O2t: O2 transport  diffusion | O2 [extracellular space] ⇌ O2 [cytosol] | several | - | none (spontaneous) | -
PIt2r: Phosphate reversible transport via symport | H+ [extracellular space] + Phosphate [extracellular space] ⇌ H+ [cytosol] + Phosphate [cytosol] | several | - | WP_036200518.1 | -
PNTOt2: Pantothenate reversible transport via proton symport | H+ [extracellular space] + (R)-Pantothenate [extracellular space] ⇌ H+ [cytosol] + (R)-Pantothenate [cytosol] | several | - | WP_036201561.1 | -
PNTOt4: Pantothenate sodium symporter | Sodium [extracellular space] + (R)-Pantothenate [extracellular space] ⇌ Sodium [cytosol] + (R)-Pantothenate [cytosol] | several | - | WP_036201456.1 | -
PROt2r: L proline reversible transport via proton symport | H+ [extracellular space] + L-Proline [extracellular space] ⇌ H+ [cytosol] + L-Proline [cytosol] | several | - | WP_036200509.1 or WP_036204008.1 or WP_084591229.1 | -
SERt4: L-serine via sodium symport | Sodium [extracellular space] + L-Serine [extracellular space] → Sodium [cytosol] + L-Serine [cytosol] | several | - | WP_036198852.1 | -
SPMDt3: Spermidine transport out via proton antiport | Spermidine [cytosol] + H+ [extracellular space] → H+ [cytosol] + Spermidine [extracellular space] | several | - | WP_036199345.1 | -
SUCCt2r: Succinate transport via proton symport | H+ [extracellular space] + Succinate [extracellular space] ⇌ H+ [cytosol] + Succinate [cytosol] | several | - | WP_036201821.1 or WP_084591331.1 | -
THMDt4: Thymidine transport in via sodium symport | Sodium [extracellular space] + Thymidine [extracellular space] → Sodium [cytosol] + Thymidine [cytosol] | several | - | WP_036201678.1 | -
THRt4: L-threonine  via sodium symport | Sodium [extracellular space] + L-Threonine [extracellular space] → Sodium [cytosol] + L-Threonine [cytosol] | several | - | WP_036198852.1 | -
UREAt: Urea transport via facilitate diffusion | Urea [extracellular space] ⇌ Urea [cytosol] | several | - | - | -
URIt2: Uridine transport in via proton symport | H+ [extracellular space] + Uridine [extracellular space] → H+ [cytosol] + Uridine [cytosol] | several | - | WP_036201678.1 or WP_036201756.1 | -
URIt4: Uridine transport in via sodium symport | Sodium [extracellular space] + Uridine [extracellular space] → Sodium [cytosol] + Uridine [cytosol] | several | - | WP_036201678.1 | -